EMBL GEMs Ehrlichia ruminantium str Welgevonden: Transport, Outer Membrane Porin
Organism: Ehrlichia ruminantium str Welgevonden
16 reactions and 1 gene.
The model file names no subsystems; reactions are grouped by the subsystem or pathway that their identifiers have in BiGG, VMH, KEGG or MetaCyc, so a group may be only a fragment of its pathway.

reaction | equation | compartment | EC | gene rule | PMID
L-aspartate transport via diffusion (extracellular to periplasm) | L-Aspartate [extracellular space] ⇌ L-Aspartate [periplasm] | several | - | - | -
Cadmium (Cd+2) transport via diffusion (extracellular to periplasm) | Cadmium [extracellular space] ⇌ Cadmium [periplasm] | several | - | - | -
Glycero-3-phosphoethanolamine transport via diffusion (extracellular to periplasm) | Sn-Glycero-3-phosphoethanolamine [extracellular space] ⇌ Sn-Glycero-3-phosphoethanolamine [periplasm] | several | - | - | -
Glycerophoglycerol transport via diffusion (extracellular to periplasm) | Glycerophosphoglycerol [extracellular space] ⇌ Glycerophosphoglycerol [periplasm] | several | - | - | -
Beta D-galactose transport via diffusion (extracellular to periplasm) | Beta D-Galactose [extracellular space] ⇌ Beta D-Galactose [periplasm] | several | - | - | -
D-galactose transport via diffusion (extracellular to periplasm) | D-Galactose [extracellular space] ⇌ D-Galactose [periplasm] | several | - | - | -
Glycine betaine transport via diffusion (extracellular to periplasm) | Glycine betaine [extracellular space] ⇌ Glycine betaine [periplasm] | several | - | - | -
Glycerol transport via diffusion (extracellular to periplasm) | Glycerol [extracellular space] ⇌ Glycerol [periplasm] | several | - | - | -
H2O transport via diffusion (extracellular to periplasm) | H2O [extracellular space] ⇌ H2O [periplasm] | several | - | WP_011155242.1 (can also be spontaneous) | -
H2s transport via diffusion (extracellular to periplasm) | Hydrogen sulfide [extracellular space] ⇌ Hydrogen sulfide [periplasm] | several | - | - | -
Ammonia transport via diffusion (extracellular to periplasm) | Ammonium [extracellular space] ⇌ Ammonium [periplasm] | several | - | none (spontaneous) | -
Nitrite transport via diffusion (extracellular to periplasm) | Nitrite [extracellular space] ⇌ Nitrite [periplasm] | several | - | - | -
Ornithine transport via diffusion (extracellular to periplasm) | Ornithine [extracellular space] ⇌ Ornithine [periplasm] | several | - | - | -
Shikimate transport via diffusion (extracellular to periplasm) | Shikimate [extracellular space] ⇌ Shikimate [periplasm] | several | - | - | -
Phospho-L-threonine transport via diffusion (extracellular to periplasm) | L-Threonine O-3-phosphate [extracellular space] ⇌ L-Threonine O-3-phosphate [periplasm] | several | - | - | -
Zinc (Zn+2) transport via diffusion (extracellular to periplasm) | Zinc [extracellular space] ⇌ Zinc [periplasm] | several | - | - | -